Organism: Amycolatopsis alkalitolerans. Proteins placed by automatic annotation (unreviewed entries).

Other members. Genes: FG385_00555 (A0A5C4MBW4)

Pathway: protein glycosylation (protein modification) in Amycolatopsis alkalitolerans.
